7,8-dihydroneopterin triphosphate biosynthesis in Loxia curvirostra

Class: Cofactor biosynthesis. Proteins placed by automatic annotation (unreviewed entries).

Sub-pathway: 7,8-dihydroneopterin triphosphate from GTP
Step 1 of 1: GTP cyclohydrolase I (EC 3.5.4.16). Genes: Gch1 (LOXCUR_R07450, A0A7K7J1N0)
  GTP + H2O = 7,8-dihydroneopterin 3'-triphosphate + formate + H(+) [RHEA:17473]
